# Other types of O-glycan biosynthesis - Corynebacterium silvaticum
KEGG pathway csil00514
Organism: Corynebacterium silvaticum (Prokaryotes > Bacteria > Actinomycetota > Corynebacterium)
Projected from a reference pathway through KEGG orthologs, so not all of it need apply to this organism.
Class: Metabolism > Glycan biosynthesis and metabolism

Reactions
  Dolichyl phosphate D-mannose + [Protein]-L-serine <=> Dolichyl phosphate + G13027 (R07620, EC 2.4.1.109). Catalysed by dolichyl-phosphate-mannose-protein mannosyltransferase: CBE74_04165.
